One subsystem of EMBL GEMs Methylophilus rhizosphaerae CBMB127, a genome-scale metabolic model of Methylophilus rhizosphaerae CBMB127: 12 reactions and 8 genes.
The model file names no subsystems; reactions are grouped by the subsystem or pathway that their identifiers have in BiGG, VMH, KEGG or MetaCyc, so a group may be only a fragment of its pathway.

1. Alkaline phosphatase  Dihydroneopterin, EC 3.1.3.1
   2-Amino-4-hydroxy-6-(erythro-1,2,3-trihydroxypropyl)dihydropteridine triphosphate + 3 H2O -> Dihydroneopterin + 2 H+ + 3 Phosphate  (cytosol)
   Genes: WP_091468983.1

2. Glycolaldehyde dehydrogenase, EC 1.2.1.21
   Glycolaldehyde + H2O + NAD+ -> Glycolate + 2 H+ + NADH  (cytosol)

3. 2-amino-4-hydroxy-6-hydroxymethyldihydropteridine diphosphokinase
   ATP + 2 Amino 4 hydroxy 6 hydroxymethyl 7 8 dihydropteridine -> AMP + H+ + 2 Amino 4 hydroxy 6 hydroxymethyl 7 8 dihydropteridine diphosphate  (cytosol)
   Genes: WP_091471783.1

4. Dihydropteroate synthase, EC 2.5.1.15
   4-Aminobenzoate + 2 Amino 4 hydroxy 6 hydroxymethyl 7 8 dihydropteridine diphosphate -> Dihydropteroate + Diphosphate  (cytosol)
   Genes: WP_091471402.1

5. Methylenetetrahydrofolate dehydrogenase (NADP), EC 1.5.1.5
   5,10-Methylenetetrahydrofolate + NADP+ <-> 5,10-Methenyltetrahydrofolate + NADPH  (cytosol)
   Genes: WP_091472124.1

6. Methenyltetrahydrofolate cyclohydrolase, EC 3.5.4.9
   H2O + 5,10-Methenyltetrahydrofolate <-> 10-Formyltetrahydrofolate + H+  (cytosol)
   Genes: WP_091472124.1

7. Formyltetrahydrofolate deformylase, EC 3.5.1.10
   10-Formyltetrahydrofolate + H2O -> Formate + H+ + 5,6,7,8-Tetrahydrofolate  (cytosol)
   Genes: WP_091472367.1

8. Formate-tetrahydrofolate ligase, EC 6.3.4.3
   ATP + Formate + 5,6,7,8-Tetrahydrofolate -> 10-Formyltetrahydrofolate + ADP + Phosphate  (cytosol)
   Genes: WP_091468993.1

9. Tetrahydrofolate aminomethyltransferase, EC 2.1.2.10
   H2O + 5,10-Methenyltetrahydrofolate -> 5-Formyltetrahydrofolate + H+  (cytosol)
   Genes: WP_091471358.1

10. Aminomethyltransferase, EC 2.1.2.10
   5-Formyltetrahydrofolate + H+ -> H2O + 5,10-Methenyltetrahydrofolate  (cytosol)

11. Methylenetetrahydrofolate dehydrogenase  NAD, EC 1.5.1.15
   5,10-Methylenetetrahydrofolate + NAD+ -> 5,10-Methenyltetrahydrofolate + NADH  (cytosol)

12. 5 10 methylenetetrahydrofolatereductase  NADPH, EC 1.5.1.20
   2 H+ + 5,10-Methylenetetrahydrofolate + NADPH -> 5-Methyltetrahydrofolate + NADP+  (cytosol)
   Genes: WP_091472017.1

Genes: WP_091468983.1, WP_091471402.1, WP_091472367.1, WP_091468993.1, WP_091471783.1, WP_091472124.1, WP_091472017.1, WP_091471358.1

Subsystem: Folate Metabolism